A KEGG organism pathway
Organism: Candidiatus Paracoxiella cheracis (Prokaryotes > Bacteria > other Gammaproteobacteria > Paracoxiella)
The steps and any description are KEGG's general ones. This genome's genes are matched to them by orthology.
Only part of this genome's gene assignments is listed here.

Reaction sequence 1 (genes listed for only part of it)
1. GTP => Formamidopyrimidine nucleoside triphosphate. GTP + H2O <=> Formamidopyrimidine nucleoside triphosphate (R00428, EC 3.5.4.16). Catalysed by GTP cyclohydrolase IA: folE (ACJMKR_07700).
2. Formamidopyrimidine nucleoside triphosphate => 2,5-Diaminopyrimidine nucleoside triphosphate. Formamidopyrimidine nucleoside triphosphate + H2O <=> 2,5-Diaminopyrimidine nucleoside triphosphate + Formate (R05046, EC 3.5.4.16). Catalysed by GTP cyclohydrolase IA: folE.
3. 2,5-Diaminopyrimidine nucleoside triphosphate <=> 2,5-Diamino-6-(5'-triphosphoryl-3',4'-trihydroxy-2'-oxopentyl)-amino-4-oxopyrimidine (R05048, EC 3.5.4.16). Catalysed by GTP cyclohydrolase IA: folE.
4. 2,5-Diamino-6-(5'-triphosphoryl-3',4'-trihydroxy-2'-oxopentyl)-amino-4-oxopyrimidine => 7,8-Dihydroneopterin 3'-triphosphate. 7,8-Dihydroneopterin 3'-triphosphate + H2O <=> 2,5-Diamino-6-(5'-triphosphoryl-3',4'-trihydroxy-2'-oxopentyl)-amino-4-oxopyrimidine (R04639, EC 3.5.4.16). Catalysed by GTP cyclohydrolase IA: folE.
5. 7,8-Dihydroneopterin 3'-triphosphate => 6-Carboxy-5,6,7,8-tetrahydropterin. Reaction R09959.
6. 6-Carboxy-5,6,7,8-tetrahydropterin => 7-Carboxy-7-carbaguanine. 6-Carboxy-5,6,7,8-tetrahydropterin <=> 7-Carboxy-7-carbaguanine + Ammonia (R10002, EC 4.3.99.3). Catalysed by 7-carboxy-7-deazaguanine synthase: queE (ACJMKR_10365).
7. 7-Carboxy-7-carbaguanine => 7-Cyano-7-carbaguanine. 2 ATP + Ammonia + 7-Carboxy-7-carbaguanine <=> 2 AMP + 2 Diphosphate + 7-Cyano-7-carbaguanine (R09978, EC 6.3.4.20). Catalysed by 7-cyano-7-deazaguanine synthase: queC (ACJMKR_08800).
8. 7-Cyano-7-carbaguanine => 7-Aminomethyl-7-carbaguanine. 7-Aminomethyl-7-carbaguanine + 2 NADP+ <=> 7-Cyano-7-carbaguanine + 2 NADPH + 2 H+ (R07605, EC 1.7.1.13). Catalysed by 7-cyano-7-deazaguanine reductase: queF (ACJMKR_07745).

Reaction sequence 2 (genes listed for only part of it)
1. GTP => Formamidopyrimidine nucleoside triphosphate. Reaction R00428 (folE), as in step 1 of reaction sequence 1.
2. Formamidopyrimidine nucleoside triphosphate => 2,5-Diaminopyrimidine nucleoside triphosphate. Reaction R05046 (folE), as in step 2 of reaction sequence 1.
3. 2,5-Diaminopyrimidine nucleoside triphosphate => 2,5-Diamino-6-(5'-triphosphoryl-3',4'-trihydroxy-2'-oxopentyl)-amino-4-oxopyrimidine. Reaction R05048 (folE), as in step 3 of reaction sequence 1.
4. 2,5-Diamino-6-(5'-triphosphoryl-3',4'-trihydroxy-2'-oxopentyl)-amino-4-oxopyrimidine => 7,8-Dihydroneopterin 3'-triphosphate. Reaction R04639 (folE), as in step 4 of reaction sequence 1.
5. 7,8-Dihydroneopterin 3'-triphosphate => Dihydroneopterin phosphate. Reaction R04638.
6. Dihydroneopterin phosphate => 7,8-Dihydroneopterin. Reaction R04621.
7. 7,8-Dihydroneopterin => 6-(Hydroxymethyl)-7,8-dihydropterin. 7,8-Dihydroneopterin <=> Glycolaldehyde + 6-(Hydroxymethyl)-7,8-dihydropterin (R03504, EC 4.1.2.25). Catalysed by 7,8-dihydroneopterin aldolase/epimerase/oxygenase: folB (ACJMKR_11235).
8. 6-(Hydroxymethyl)-7,8-dihydropterin => 6-Hydroxymethyl-7,8-dihydropterin diphosphate. ATP + 6-(Hydroxymethyl)-7,8-dihydropterin <=> AMP + 6-Hydroxymethyl-7,8-dihydropterin diphosphate (R03503, EC 2.7.6.3). Catalysed by 2-amino-4-hydroxy-6-hydroxymethyldihydropteridine diphosphokinase: folK (ACJMKR_01555).
9. From the product of step 7: 6-(Hydroxymethyl)-7,8-dihydropterin => Dihydropteroate. 6-(Hydroxymethyl)-7,8-dihydropterin + 4-Aminobenzoate <=> Dihydropteroate + H2O (R03066, EC 2.5.1.15). Catalysed by dihydropteroate synthase: folP (ACJMKR_08330).
10. From the product of step 8: 6-Hydroxymethyl-7,8-dihydropterin diphosphate => Dihydropteroate. 6-Hydroxymethyl-7,8-dihydropterin diphosphate + 4-Aminobenzoate <=> Diphosphate + Dihydropteroate (R03067, EC 2.5.1.15). Catalysed by dihydropteroate synthase: folP.
11. Dihydropteroate => Dihydrofolate. ATP + Dihydropteroate + L-Glutamate <=> ADP + Orthophosphate + Dihydrofolate (R02237, EC 6.3.2.12, 6.3.2.17). Catalysed by dihydrofolate synthase / folylpolyglutamate synthase: folC (ACJMKR_03730).
12. Dihydrofolate <=> Tetrahydrofolate. Tetrahydrofolate + NAD+ <=> Dihydrofolate + NADH + H+ (R00936, EC 1.5.1.3). Catalysed by dihydrofolate reductase: folA (ACJMKR_11320). Alternatively: Tetrahydrofolate + NADP+ <=> Dihydrofolate + NADPH + H+ (R00939, EC 1.5.1.3). Catalysed by dihydrofolate reductase: folA.

Reaction sequence 3 (genes listed for only part of it)
1. GTP => 2,5-Diamino-6-(5-phospho-D-ribosylamino)pyrimidin-4(3H)-one. GTP + 4 H2O <=> Formate + 2,5-Diamino-6-(5-phospho-D-ribosylamino)pyrimidin-4(3H)-one + 2 Orthophosphate (R00425, EC 3.5.4.25). Catalysed by 3,4-dihydroxy 2-butanone 4-phosphate synthase / GTP cyclohydrolase II: ACJMKR_03080.
2. 2,5-Diamino-6-(5-phospho-D-ribosylamino)pyrimidin-4(3H)-one => Dihydroneopterin phosphate. 2,5-Diamino-6-(5-phospho-D-ribosylamino)pyrimidin-4(3H)-one <=> Dihydroneopterin phosphate + H2O (R11072, EC 4.2.1.160). Catalysed by 2,5-diamino-6-(5-phospho-D-ribosylamino)pyrimidin-4(3H)-one isomerase/dehydratase: ACJMKR_04645.
3. Dihydroneopterin phosphate => 7,8-Dihydroneopterin. Reaction R04621.
4. 7,8-Dihydroneopterin => 6-(Hydroxymethyl)-7,8-dihydropterin. Reaction R03504 (folB), as in step 7 of reaction sequence 2.
5. 6-(Hydroxymethyl)-7,8-dihydropterin => 6-Hydroxymethyl-7,8-dihydropterin diphosphate. Reaction R03503 (folK), as in step 8 of reaction sequence 2.
6. From the product of step 4: 6-(Hydroxymethyl)-7,8-dihydropterin => Dihydropteroate. Reaction R03066 (folP), as in step 9 of reaction sequence 2.
7. From the product of step 5: 6-Hydroxymethyl-7,8-dihydropterin diphosphate => Dihydropteroate. Reaction R03067 (folP), as in step 10 of reaction sequence 2.
8. Dihydropteroate => Dihydrofolate. Reaction R02237 (folC), as in step 11 of reaction sequence 2.
9. Dihydrofolate <=> Tetrahydrofolate. Reaction R00936 (folA), as in step 12 of reaction sequence 2. Alternatively: Reaction R00939 (folA), as in step 12 of reaction sequence 2.

Further reactions
* 7,8-Dihydroneopterin => 7,8-Dihydroxanthopterin. 7,8-Dihydroneopterin + Oxygen <=> 7,8-Dihydroxanthopterin + Formate + Glycolaldehyde (R11037, EC 1.13.11.81). Catalysed by 7,8-dihydroneopterin aldolase/epimerase/oxygenase: folB.
* 7,8-Dihydroneopterin <=> 7,8-Dihydromonapterin (R11073, EC 5.1.99.8). Catalysed by 7,8-dihydroneopterin aldolase/epimerase/oxygenase: folB.
* Dihydrofolate <=> Folate. Dihydrofolate + NAD+ <=> Folate + NADH + H+ (R02235, EC 1.5.1.3). Catalysed by dihydrofolate reductase: folA.
* Folate => Tetrahydrofolate. Tetrahydrofolate + 2 NAD+ <=> Folate + 2 NADH + 2 H+ (R00937, EC 1.5.1.3). Catalysed by dihydrofolate reductase: folA.
* Tetrahydrofolate <=> THF-L-glutamate. ATP + Tetrahydrofolate + L-Glutamate <=> ADP + Orthophosphate + THF-L-glutamate (R00942, EC 6.3.2.17). Catalysed by dihydrofolate synthase / folylpolyglutamate synthase: folC.
* Folate => Tetrahydrofolate. Tetrahydrofolate + 2 NADP+ <=> Folate + 2 NADPH + 2 H+ (R00940, EC 1.5.1.3). Catalysed by dihydrofolate reductase: folA.
* Dihydrofolate <=> Folate. Dihydrofolate + NADP+ <=> Folate + NADPH + H+ (R02236, EC 1.5.1.3). Catalysed by dihydrofolate reductase: folA.
* 7,8-Dihydrobiopterin => Tetrahydrobiopterin. Tetrahydrobiopterin + NADP+ <=> 7,8-Dihydrobiopterin + NADPH + H+ (R11765, EC 1.5.1.3). Catalysed by dihydrofolate reductase: folA.
* Chorismate => 4-Amino-4-deoxychorismate. Chorismate + L-Glutamine <=> 4-Amino-4-deoxychorismate + L-Glutamate (R01716, EC 2.6.1.85). Catalysed by para-aminobenzoate synthetase component I: pabB (ACJMKR_03575).
* 4-Amino-4-deoxychorismate => 4-Aminobenzoate. 4-Amino-4-deoxychorismate <=> 4-Aminobenzoate + Pyruvate (R05553, EC 4.1.3.38). Catalysed by 4-amino-4-deoxychorismate lyase: ACJMKR_00215.
* THF-polyglutamate <=> THF-polyglutamate. ATP + THF-polyglutamate(n) + L-Glutamate <=> ADP + Orthophosphate + THF-polyglutamate(n+1) (R04241, EC 6.3.2.17). Catalysed by dihydrofolate synthase / folylpolyglutamate synthase: folC.

This pathway is Folate biosynthesis - Candidiatus Paracoxiella cheracis.
KEGG pathway cchr00790
Class: Metabolism > Metabolism of cofactors and vitamins

Modules complete in this genome
* PreQ1 biosynthesis, GTP => 7-Aminomethyl-7-deazaguanine (M00988)
